Protein biosynthesis > organelle machinery > translation elongation > elongation factor (EF-Tu)
Tarenaya hassleriana, MapMan bin assignment (PLAZA 5.0)

Identifier: 17.7.4.1
Parent bin: Protein biosynthesis > organelle machinery > translation elongation

Genes assigned to this bin (5):
THA.LOC104826002 THA.LOC104801215 THA.LOC104806240 THA.LOC104812928 THA.LOC104824825
